Organism: Cynara cardunculus var. scolymus

Inferred computationally, by protein orthology, from the curated rice pathway; names of forms and residue numbers follow that pathway's proteins.

Steps, following the curated links (steps without a link are placed after those that make their inputs):

Reaction 1: dihydroneopterin aldolase
Equation: dihydroneopterin -> glycolaldehyde + 6-hydroxymethyl-dihydropterin
Location: cytosol
Enzyme or catalyst: Ccrd_007418, dihydroneopterin aldolase activity (EC 4.1.2.25)
Where:
  dihydroneopterin = 7,8-dihydroneopterin
Leads to: step 2

Reaction 2: 2-amino-4-hydroxy-6-hydroxymethyldihydropteridine pyrophosphokinase
Equation: 6-hydroxymethyl-dihydropterin + ATP -> 2-amino-4-hydroxy-6-hydroxymethyl-7,8-dihydropteridine diphosphate + AMP
Location: cytosol
Enzyme or catalyst: Ccrd_001713, 2-amino-4-hydroxy-6-hydroxymethyldihydropteridine diphosphokinase activity (EC 2.7.6.3)
Where:
  2-amino-4-hydroxy-6-hydroxymethyl-7,8-dihydropteridine diphosphate = (2-amino-4-hydroxy-7,8-dihydropteridin-6-yl)methyl trihydrogen diphosphate
Leads to: step 3

Reaction 3: Dihydropteroate synthase
Equation: ABENZ + 2-amino-4-hydroxy-6-hydroxymethyl-7,8-dihydropteridine diphosphate -> 7,8-dihydropteroate + PPi
Location: cytosol
Enzyme or catalyst: dihydropteroate synthase, dihydropteroate synthase activity (EC 2.5.1.15)
Where:
  ABENZ = 4-aminobenzoic acid
  7,8-dihydropteroate = 7,8-dihydropteroic acid
  dihydropteroate synthase = any of Ccrd_001713, Homologues of vacuolar protein-sorting protein bro1 (LOC_OS10G35250.1)
  Homologues of vacuolar protein-sorting protein bro1 (LOC_OS10G35250.1) = any of Ccrd_016266, Ccrd_000258

Reaction 4: dihydrofolate reductase
Equation: DHF + NADPH + H+ -> NADP+ + THF
Location: cytosol
Enzyme or catalyst: Homologues of bifunctional dihydrofolate reductase-thymidylate synthase (LOC_OS12G26060.1), dihydrofolate reductase activity (EC 1.5.1.3)
Where:
  DHF = dihydrofolate(2-)
  THF = (6S)-5,6,7,8-tetrahydrofolate(2-)
  Homologues of bifunctional dihydrofolate reductase-thymidylate synthase (LOC_OS12G26060.1) = any of Ccrd_019720, Ccrd_004734
Leads on, in another pathway, to: folylpolyglutamate synthetase; tetrahydrofolate synthase; Glycine hydroxymethyltransferase; Glycine hydroxymethyltransferase II

Reaction 5: phosphoribosylglycinamide formyltransferase
Equation: 10-formyl-THF + PRGA -> N-Formyl-GAR + THF
Location: cytosol
Enzyme or catalyst: Ccrd_004778, phosphoribosylglycinamide formyltransferase activity (EC 2.1.2.2)
Where:
  10-formyl-THF = 10-formyltetrahydrofolate(2-)
  PRGA = N(1)-(5-phospho-beta-D-ribosyl)glycinamide(1-)
  N-Formyl-GAR = N(2)-formyl-N(1)-(5-phospho-beta-D-ribosyl)glycinamide(2-)

Genes (7): Ccrd_000258, Ccrd_001713, Ccrd_004734, Ccrd_004778, Ccrd_007418, Ccrd_016266, Ccrd_019720

Pathway: Tetrahydrofolate biosynthesis I
Plant Reactome R-CCD-1119265; GO: tetrahydrofolate biosynthetic process (GO:0046654)

Parent pathway: Cofactor biosyntheses